Organism: Lolium perenne
Source: MapMan bin assignment (PLAZA 5.0)

Genes assigned to this bin (3):
- V3.Lp_chr3_0G12598
- V3.Lp_chr7_0.1G652
- V3.Lp_chr7_0.1G7726

MapMan bin: Protein modification > phosphorylation > TKL protein kinase superfamily > protein kinase (LRR-IV)
Identifier: 18.4.1.4
Parent bin: Protein modification > phosphorylation > TKL protein kinase superfamily
